Pathway: Other types of O-glycan biosynthesis - Mycolicibacterium neoaurum NRRL B-3805
KEGG pathway myn00514
Organism: Mycolicibacterium neoaurum NRRL B-3805 (Prokaryotes > Bacteria > Actinomycetota > Mycolicibacterium)
Genes are placed on KEGG's reference pathway by orthology. The organism may not use every step.
Class: Metabolism > Glycan biosynthesis and metabolism

[Reactions]
Dolichyl phosphate D-mannose + [Protein]-L-serine <=> Dolichyl phosphate + G13027 (R07620, EC 2.4.1.109). Catalysed by dolichyl-phosphate-mannose-protein mannosyltransferase: MyAD_21790.
